Glycerophospholipid metabolism in Ureibacillus sinduriensis BLB-1 = JCM 15800

Class: Membrane lipid metabolism. Proteins placed by automatic annotation (unreviewed entries).

Member: glycerol-3-phosphate dehydrogenase [NAD(P)(+)] (EC 1.1.1.94); glycerol-3-phosphate dehydrogenase (NAD(+)) (EC 1.1.1.8). Genes: gpsA (CD33_19240, A0A0A3HUZ2)
  sn-glycerol 3-phosphate + NAD(+) = dihydroxyacetone phosphate + NADH + H(+) [RHEA:11092]
  sn-glycerol 3-phosphate + NADP(+) = dihydroxyacetone phosphate + NADPH + H(+) [RHEA:11096]
Member: heptaprenylglyceryl phosphate synthase (EC 2.5.1.n9). Genes: pcrB (CD33_05455, A0A0A3HVY4)
  sn-glycerol 1-phosphate + all-trans-heptaprenyl diphosphate = 3-heptaprenyl-sn-glycero-1-phosphate + diphosphate [RHEA:33495]
